One subsystem of Gut microbiome atlas model msp_0761, a genome-scale metabolic model of unclassified Clostridiales 5 (metagenomic species pangenome msp_0761): 16 reactions.
The model file names no subsystems; reactions are grouped by the subsystem or pathway that their identifiers have in BiGG, VMH, KEGG or MetaCyc, so a group may be only a fragment of its pathway.

reaction | equation | compartment | EC | gene rule | PMID
5,6,7,8-Tetrahydrofolate:NAD+ oxidoreductase | NADH + H+ + Dihydrofolate -> NAD + Tetrahydrofolate | cytosol | 1.5.1.3 | - | -
Formate:tetrahydrofolate ligase (ADP-forming) | ATP + Formate + Tetrahydrofolate -> ADP + Phosphate + 10-Formyltetrahydrofolate | cytosol | 3.5.4.9, 6.3.4.3 | - | -
5,10-Methenyltetrahydrofolate 5-hydrolase(decyclizing) | H2O + 5-10-Methenyltetrahydrofolate <-> H+ + 10-Formyltetrahydrofolate | cytosol | 3.5.4.9, 6.3.4.3 | - | -
10-Formyltetrahydrofolate:L-methionyl-tRNA N-formyltransferase | 10-Formyltetrahydrofolate + L-Methionyl-tRNA -> H+ + Tetrahydrofolate + N-Formylmethionyl-tRNA | cytosol | 2.1.2.9 | - | -
dihydrofolate reductase | 2 NADP + Tetrahydrofolate -> 2 NADPH + 2 H+ + Folate | cytosol | 1.5.1.3 | - | -
5,6,7,8-Tetrahydrofolate:NAD+ oxidoreductase | 2 NAD + Tetrahydrofolate <-> 2 NADH + 2 H+ + Folate | cytosol | 1.5.1.3 | - | -
5,6,7,8-Tetrahydrofolate:NADP+ oxidoreductase | NADPH + H+ + Dihydrofolate -> NADP + Tetrahydrofolate | cytosol | 1.5.1.3 | - | -
5,10-methylenetetrahydrofolate:NADP+ oxidoreductase | NADP + 5-10-Methylenetetrahydrofolate <-> NADPH + 5-10-Methenyltetrahydrofolate | cytosol | 1.5.1.5 | - | -
rxn03005 | H2O + 5-10-Methenyltetrahydrofolate + GAR -> 2 H+ + Tetrahydrofolate + N-Formyl-GAR | cytosol | 2.1.2.2 | - | -
5-methyltetrahydrofolate:NADP+ oxidoreductase | NADPH + H+ + 5-10-Methylenetetrahydrofolate -> NADP + 5-Methyltetrahydrofolate | cytosol | 1.5.1.20, 1.7.99.5 | - | -
Dihydrofolate:NAD+ oxidoreductase | NAD + Dihydrofolate -> NADH + H+ + Folate | cytosol | 1.5.1.3 | - | -
Dihydrofolate:NADP+ oxidoreductase | NADP + Dihydrofolate -> NADPH + H+ + Folate | cytosol | 1.5.1.3 | - | -
5-Formyltetrahydrofolate cyclo-ligase (ADP-forming) | ATP + 5-Formyltetrahydrofolate -> ADP + Phosphate + 5-10-Methenyltetrahydrofolate | cytosol | 6.3.3.2 | - | -
5-Formiminotetrahydrofolate ammonia-lyase (cyclizing) | 2 H+ + 5-Formiminotetrahydrofolate -> NH3 + 5-10-Methenyltetrahydrofolate | cytosol | 4.3.1.4 | - | -
5-Formyltetrahydrofolate:L-glutamate N-formiminotransferase | L-Glutamate + 5-Formyltetrahydrofolate -> H+ + Tetrahydrofolate + N-Formyl-L-glutamate | cytosol | 2.1.2.5 | - | -
5-methyltetrahydrofolate:NAD+ oxidoreductase | NADH + H+ + 5-10-Methylenetetrahydrofolate -> NAD + 5-Methyltetrahydrofolate | cytosol | 1.5.1.20 | - | -

Subsystem: One carbon pool by folate